L-valine degradation in Streptomyces mobaraensis

Class: Amino-acid degradation. Proteins placed by automatic annotation (unreviewed entries).

Member: 3-hydroxyisobutyrate dehydrogenase (EC 1.1.1.31). Genes: mmsB (FRZ00_11915, A0A5N5W9F4)
  3-hydroxy-2-methylpropanoate + NAD(+) = 2-methyl-3-oxopropanoate + NADH + H(+) [RHEA:17681]
Member: valine dehydrogenase (NAD(+)) (EC 1.4.1.23). Genes: FRZ00_08050 (A0A5N5WC52)
  L-valine + NAD(+) + H2O = 3-methyl-2-oxobutanoate + NH4(+) + NADH + H(+) [RHEA:30763]
